Pathway: Linoleic acid metabolism - Gracilinanus agilis (agile gracile opossum)
KEGG pathway gas00591
Organism: Gracilinanus agilis (agile gracile opossum) (Eukaryotes > Animals > Mammals > Didelphimorphia)
Derived from the reference map by orthology, which does not show that the pathway is active here.
Class: Metabolism > Lipid metabolism

[Reactions]
* Phosphatidylcholine => Linoleate. Phosphatidylcholine + H2O <=> 1-Acyl-sn-glycero-3-phosphocholine + Linoleate (R07064, EC 3.1.1.4). Catalysed by secretory phospholipase A2: PLA2G1B (123232405), PLA2G12B (123236426), 123240920, 123240996, 123243119, 123243120, 123243121, 123243122, PLA2G2F (123243123), PLA2G2C (123243124), PROCA1 (123246796), PLA2G12A (123251059), PLA2G10 (123256332), PLA2G3 (123256938); phospholipase B1, membrane-associated: PLB1 (123233513); cytosolic phospholipase A2: PLA2G4D (123234074), PLA2G4E (123234075), 123240716, 123242898, PLA2G4A (123244960); calcium-independent phospholipase A2: PLA2G6 (123248769); HRAS-like suppressor 3: 123251283, 123251459.
* Linoleate => (9Z,11E)-(13S)-13-Hydroperoxyoctadeca-9,11-dienoic acid. Linoleate + Oxygen <=> (9Z,11E)-(13S)-13-Hydroperoxyoctadeca-9,11-dienoic acid (R03626, EC 1.13.11.33). Catalysed by arachidonate 15-lipoxygenase: 123247523.
* Linoleate => 9(10)-EpOME. Linoleate + Oxygen + NADPH + H+ <=> 9(10)-EpOME + NADP+ + H2O (R07055, EC 1.14.14.1, 1.14.14.-). Catalysed by cytochrome P450 family 1 subfamily A2: 123232968; cytochrome P450 family 2 subfamily C: 123232993, 123233004, 123233006, 123236366, 123236629, 123238227, 123238228, 123238230, 123238233, 123238234, 123238235, 123238257; cytochrome P450 family 2 subfamily E1: 123236454; cytochrome P450 family 2 subfamily J: 123243734, 123245774, 123245775, 123245776, 123247875, 123247893; cytochrome P450 family 3 subfamily A: 123231169, 123231171, 123233944; cytochrome P450 family 2 subfamily C19: 123236335, 123238232.
* Linoleate => 12(13)-EpOME. Linoleate + Oxygen + NADPH + H+ <=> 12(13)-EpOME + NADP+ + H2O (R07056, EC 1.14.14.1, 1.14.14.-). Catalysed by cytochrome P450 family 1 subfamily A2: 123232968; cytochrome P450 family 2 subfamily C: 123232993, 123233004, 123233006, 123236366, 123236629, 123238227, 123238228, 123238230, 123238233, 123238234, 123238235, 123238257; cytochrome P450 family 2 subfamily E1: 123236454; cytochrome P450 family 2 subfamily J: 123243734, 123245774, 123245775, 123245776, 123247875, 123247893; cytochrome P450 family 3 subfamily A: 123231169, 123231171, 123233944; cytochrome P450 family 2 subfamily C19: 123236335, 123238232.
